One subsystem of EMBL GEMs Lactobacillus ozensis DSM 23829 JCM 17196, a genome-scale metabolic model of Lactobacillus ozensis DSM 23829 JCM 17196: 13 reactions and 14 genes.
The model file names no subsystems; reactions are grouped by the subsystem or pathway that their identifiers have in BiGG, VMH, KEGG or MetaCyc, so a group may be only a fragment of its pathway.

- L-Aspartate + ATP ⇌ 4-Phospho-L-aspartate + ADP in the cytosol. Aspartate kinase (EC 2.7.2.4), encoded by WP_056965513.1 or WP_056967012.1.
- L-Aspartate 4-semialdehyde + NADP+ + Phosphate ⇌ 4-Phospho-L-aspartate + H+ + NADPH in the cytosol. Aspartate-semialdehyde dehydrogenase (EC 1.2.1.11), encoded by WP_054657286.1.
- L-Allo-threonine + NADP+ ⇌ L-2-Amino-3-oxobutanoate + H+ + NADPH in the cytosol. L-allo-threonine dehydrogenase (EC 1.1.1.381), encoded by WP_054658392.1 or WP_056965850.1.
- L-Homoserine + NADP+ ⇌ L-Aspartate 4-semialdehyde + H+ + NADPH in the cytosol. Homoserine dehydrogenase (NADPH) (EC 1.1.1.3), no gene assigned.
- L-Aspartate 4-semialdehyde + Pyruvate → 2,3-Dihydrodipicolinate + H+ + 2 H2O in the cytosol. Dihydrodipicolinate synthase, encoded by WP_054657291.1.
- 2,3-Dihydrodipicolinate + H+ + NADPH → NADP+ + 2,3,4,5-Tetrahydrodipicolinate in the cytosol. Dihydrodipicolinate reductase (NADPH) (EC 1.3.1.26), encoded by WP_054657289.1.
- H2O + Succinyl-CoA + 2,3,4,5-Tetrahydrodipicolinate → CoA + N-Succinyl-2-L-amino-6-oxoheptanedioate in the cytosol. Tetrahydrodipicolinate succinylase (EC 2.3.1.117), no gene assigned.
- 2-Oxoglutarate + N-Succinyl-LL-2,6-diaminoheptanedioate ⇌ L-Glutamate + N-Succinyl-2-L-amino-6-oxoheptanedioate in the cytosol. Succinyldiaminopimelate transaminase (EC 2.6.1.17), no gene assigned.
- ATP + L-Homoserine → ADP + H+ + O-Phospho-L-homoserine in the cytosol. Homoserine kinase (EC 2.7.1.39), encoded by WP_054657963.1 or WP_082605338.1.
- H2O + O-Phospho-L-homoserine → Phosphate + L-Threonine in the cytosol. Threonine synthase (EC 4.2.3.1), encoded by WP_056967010.1.
- H2O + N-Succinyl-LL-2,6-diaminoheptanedioate → LL-2,6-Diaminoheptanedioate + Succinate in the cytosol. Succinyl-diaminopimelate desuccinylase (EC 3.5.1.18), encoded by WP_056966604.1 or WP_056967036.1.
- LL-2,6-Diaminoheptanedioate ⇌ Meso-2,6-Diaminoheptanedioate in the cytosol. Diaminopimelate epimerase (EC 5.1.1.7), encoded by WP_056965514.1.
- Meso-2,6-Diaminoheptanedioate + H+ → CO2 + L-Lysine in the cytosol. Diaminopimelate decarboxylase (EC 4.1.1.20), encoded by WP_056965512.1.

Subsystem: Threonine and Lysine Metabolism